MapMan bin: RNA processing > messenger ribonucleoparticle (mRNP) export > TREX/THO mRNP trafficking complex > THO subcomplex > component THOC2/Tho2
Species: Davidia involucrata
Database: MapMan bin assignment (PLAZA 5.0)
Identifier: 16.10.1.1.2
Parent bin: RNA processing > messenger ribonucleoparticle (mRNP) export > TREX/THO mRNP trafficking complex > THO subcomplex

Genes assigned to this bin (2):
- Dinv14386
- Dinv11756
